# Protein homeostasis > ubiquitin-proteasome system > N-degron pathways > Pro/N-degron pathway > GID ubiquitination complex > ubiquitin-conjugating component GID3

Organism: Lactuca sativa
Source: MapMan bin assignment (PLAZA 5.0)

Genes assigned to this bin (3):
- Lsat_1_v5_gn_0_5781
- Lsat_1_v5_gn_3_6320
- Lsat_1_v5_gn_4_35780

Identifier: 19.2.1.3.1.3
Parent bin: Protein homeostasis > ubiquitin-proteasome system > N-degron pathways > Pro/N-degron pathway > GID ubiquitination complex
